DNA replication in Streptomyces violaceusniger

Class: Genetic information processing. Proteins placed by automatic annotation (unreviewed entries).

Member: ribonucleoside-diphosphate reductase (EC 1.17.4.1). Genes: nrdB (SVIO_070640, A0A4D4L487), SVIO_070670 (A0A4D4L7P5)
  a 2'-deoxyribonucleoside 5'-diphosphate + [thioredoxin]-disulfide + H2O = a ribonucleoside 5'-diphosphate + [thioredoxin]-dithiol [RHEA:23252]
